A KEGG organism pathway
Organism: Peribacillus asahii (Prokaryotes > Bacteria > Bacilli > Peribacillus)
The steps and any description are KEGG's general ones. This genome's genes are matched to them by orthology.

Reactions:
  L-Tyrosine => L-Tyrosyl-tRNA(Tyr). ATP + L-Tyrosine + tRNA(Tyr) <=> AMP + Diphosphate + L-Tyrosyl-tRNA(Tyr) (R02918, EC 6.1.1.1). Catalysed by tyrosyl-tRNA synthetase: BAOM_1241, BAOM_4129.
  L-Alanine => L-Alanyl-tRNA. ATP + L-Alanine + tRNA(Ala) <=> AMP + Diphosphate + L-Alanyl-tRNA (R03038, EC 6.1.1.7). Catalysed by alanyl-tRNA synthetase: BAOM_3898.
  L-Arginine => L-Arginyl-tRNA(Arg). ATP + L-Arginine + tRNA(Arg) <=> AMP + Diphosphate + L-Arginyl-tRNA(Arg) (R03646, EC 6.1.1.19). Catalysed by arginyl-tRNA synthetase: BAOM_4907.
  L-Asparaginyl-tRNA(Asn) => L-Aspartyl-tRNA(Asn). L-Asparaginyl-tRNA(Asn) + L-Glutamate + Orthophosphate + ADP <=> L-Aspartyl-tRNA(Asn) + L-Glutamine + ATP + H2O (R04212, EC 6.3.5.6). Catalysed by aspartyl-tRNA(Asn)/glutamyl-tRNA(Gln) amidotransferase subunit A: gatA (BAOM_0456); aspartyl-tRNA(Asn)/glutamyl-tRNA(Gln) amidotransferase subunit B: gatB (BAOM_0457); aspartyl-tRNA(Asn)/glutamyl-tRNA(Gln) amidotransferase subunit C: gatC (BAOM_0455).
  L-Cysteine => L-Cysteinyl-tRNA(Cys). ATP + L-Cysteine + tRNA(Cys) <=> AMP + Diphosphate + L-Cysteinyl-tRNA(Cys) (R03650, EC 6.1.1.16). Catalysed by cysteinyl-tRNA synthetase: BAOM_0115.
  L-Glutamate => L-Glutamyl-tRNA(Gln). ATP + L-Glutamate + tRNA(Gln) <=> AMP + Diphosphate + L-Glutamyl-tRNA(Gln) (R03651, EC 6.1.1.24). Catalysed by nondiscriminating glutamyl-tRNA synthetase: gltX1 (BAOM_0113).
  L-Glutamine => Glutaminyl-tRNA. ATP + L-Glutamine + tRNA(Gln) <=> AMP + Diphosphate + Glutaminyl-tRNA (R03652, EC 6.1.1.18). Catalysed by glutaminyl-tRNA synthetase: BAOM_5000.
  Glutaminyl-tRNA => L-Glutamyl-tRNA(Gln). Glutaminyl-tRNA + L-Glutamate + Orthophosphate + ADP <=> L-Glutamyl-tRNA(Gln) + L-Glutamine + ATP + H2O (R03905, EC 6.3.5.7). Catalysed by aspartyl-tRNA(Asn)/glutamyl-tRNA(Gln) amidotransferase subunit A: gatA; aspartyl-tRNA(Asn)/glutamyl-tRNA(Gln) amidotransferase subunit B: gatB; aspartyl-tRNA(Asn)/glutamyl-tRNA(Gln) amidotransferase subunit C: gatC.
  Glycine => Glycyl-tRNA(Gly). ATP + Glycine + tRNA(Gly) <=> AMP + Diphosphate + Glycyl-tRNA(Gly) (R03654, EC 6.1.1.14). Catalysed by glycyl-tRNA synthetase alpha chain: glyQ (BAOM_3818); glycyl-tRNA synthetase beta chain: glyS (BAOM_3817).
  L-Histidine => L-Histidyl-tRNA(His). ATP + L-Histidine + tRNA(His) <=> AMP + Diphosphate + L-Histidyl-tRNA(His) (R03655, EC 6.1.1.21). Catalysed by histidyl-tRNA synthetase: BAOM_3924.
  L-Isoleucine => L-Isoleucyl-tRNA(Ile). ATP + L-Isoleucine + tRNA(Ile) <=> AMP + Diphosphate + L-Isoleucyl-tRNA(Ile) (R03656, EC 6.1.1.5). Catalysed by isoleucyl-tRNA synthetase: BAOM_1579.
  L-Leucine => L-Leucyl-tRNA. ATP + L-Leucine + tRNA(Leu) <=> AMP + Diphosphate + L-Leucyl-tRNA (R03657, EC 6.1.1.4). Catalysed by leucyl-tRNA synthetase: BAOM_4186.
  L-Lysine => L-Lysyl-tRNA. ATP + L-Lysine + tRNA(Lys) <=> AMP + Diphosphate + L-Lysyl-tRNA (R03658, EC 6.1.1.6). Catalysed by lysyl-tRNA synthetase, class II: BAOM_0085.
  L-Methionine => L-Methionyl-tRNA. ATP + L-Methionine + tRNA(Met) <=> AMP + Diphosphate + L-Methionyl-tRNA (R03659, EC 6.1.1.10). Catalysed by methionyl-tRNA synthetase: BAOM_0042.
  L-Methionyl-tRNA + 10-Formyltetrahydrofolate <=> Tetrahydrofolate + N-Formylmethionyl-tRNA (R03940, EC 2.1.2.9). Catalysed by methionyl-tRNA formyltransferase: BAOM_1604.
  L-Phenylalanine => L-Phenylalanyl-tRNA(Phe). ATP + L-Phenylalanine + tRNA(Phe) <=> AMP + Diphosphate + L-Phenylalanyl-tRNA(Phe) (R03660, EC 6.1.1.20). Catalysed by phenylalanyl-tRNA synthetase alpha chain: BAOM_4044; phenylalanyl-tRNA synthetase beta chain: BAOM_4043.
  L-Proline => L-Prolyl-tRNA(Pro). ATP + L-Proline + tRNA(Pro) <=> AMP + Diphosphate + L-Prolyl-tRNA(Pro) (R03661, EC 6.1.1.15). Catalysed by prolyl-tRNA synthetase: BAOM_1699.
  L-Serine => L-Seryl-tRNA(Ser). ATP + L-Serine + tRNA(Ser) <=> AMP + Diphosphate + L-Seryl-tRNA(Ser) (R03662, EC 6.1.1.11). Catalysed by seryl-tRNA synthetase: BAOM_0017.
  L-Threonine => L-Threonyl-tRNA(Thr). ATP + L-Threonine + tRNA(Thr) <=> AMP + Diphosphate + L-Threonyl-tRNA(Thr) (R03663, EC 6.1.1.3). Catalysed by threonyl-tRNA synthetase: BAOM_2304, BAOM_4058.
  L-Tryptophan => L-Tryptophanyl-tRNA(Trp). ATP + L-Tryptophan + tRNA(Trp) <=> AMP + Diphosphate + L-Tryptophanyl-tRNA(Trp) (R03664, EC 6.1.1.2). Catalysed by tryptophanyl-tRNA synthetase: BAOM_1151.
  L-Valine => L-Valyl-tRNA(Val). ATP + L-Valine + tRNA(Val) <=> AMP + Diphosphate + L-Valyl-tRNA(Val) (R03665, EC 6.1.1.9). Catalysed by valyl-tRNA synthetase: BAOM_3987.
  L-Aspartate => L-Aspartyl-tRNA(Asp). tRNA(Asp) + L-Aspartate + ATP <=> L-Aspartyl-tRNA(Asp) + Diphosphate + AMP (R05577, EC 6.1.1.12). Catalysed by aspartyl-tRNA synthetase: BAOM_3923.
  L-Glutamate => L-Glutamyl-tRNA(Glu). tRNA(Glu) + L-Glutamate + ATP <=> L-Glutamyl-tRNA(Glu) + Diphosphate + AMP (R05578, EC 6.1.1.24). Catalysed by nondiscriminating glutamyl-tRNA synthetase: gltX1.
  L-Serine => L-Seryl-tRNA(Sec). ATP + L-Serine + tRNA(Sec) <=> AMP + Diphosphate + L-Seryl-tRNA(Sec) (R08218, EC 6.1.1.11). Catalysed by seryl-tRNA synthetase: BAOM_0017.

Other genes on the map:
  BAOM_4241: tRNA-Ala [K14218]
  BAOM_0011: tRNA-Ala [K14218]
  BAOM_0557: tRNA-Ala [K14218]
  BAOM_4270: tRNA-Ala [K14218]
  BAOM_0029: tRNA-Ala [K14218]
  BAOM_0099: tRNA-Ala [K14218]
  BAOM_0191: tRNA-Ala [K14218]
  BAOM_0243: tRNA-Ala [K14218]
  BAOM_4257: tRNA-Ala [K14218]
  BAOM_5023: tRNA-Ala [K14218]
  BAOM_0376: tRNA-Arg [K14219]
  BAOM_0555: tRNA-Arg [K14219]
  BAOM_4017: tRNA-Arg [K14219]
  BAOM_4243: tRNA-Arg [K14219]
  BAOM_4780: tRNA-Arg [K14219]
  BAOM_0241: tRNA-Arg [K14219]
  BAOM_0567: tRNA-Arg [K14219]
  BAOM_4616: tRNA-Arg [K14219]
  BAOM_4965: tRNA-Arg [K14219]
  BAOM_5025: tRNA-Arg [K14219]
  BAOM_0097: tRNA-Arg [K14219]
  BAOM_4016: tRNA-Arg [K14219]
  BAOM_4589: tRNA-Arg [K14219]
  BAOM_0184: tRNA-Asn [K14220]
  BAOM_0771: tRNA-Asn [K14220]
  BAOM_5009: tRNA-Asn [K14220]
  BAOM_0249: tRNA-Asn [K14220]
  BAOM_0368: tRNA-Asn [K14220]
  BAOM_0565: tRNA-Asn [K14220]
  BAOM_4231: tRNA-Asn [K14220]
  BAOM_0371: tRNA-Asp [K14221]
  BAOM_0559: tRNA-Asp [K14221]
  BAOM_5019: tRNA-Asp [K14221]
  BAOM_5100: tRNA-Asp [K14221]
  BAOM_0776: tRNA-Asp [K14221]
  BAOM_4236: tRNA-Asp [K14221]
  BAOM_4779: tRNA-Asp [K14221]
  BAOM_0245: tRNA-Asp [K14221]
  BAOM_0785: tRNA-Cys [K14222]
  BAOM_0562: tRNA-Cys [K14222]
  BAOM_5013: tRNA-Cys [K14222]
  BAOM_0560: tRNA-Gln [K14223]
  BAOM_5014: tRNA-Gln [K14223]
  BAOM_0372: tRNA-Gln [K14223]
  BAOM_0190: tRNA-Gln [K14223]
  BAOM_0783: tRNA-Gln [K14223]
  BAOM_0235: tRNA-Glu [K14224]
  BAOM_0773: tRNA-Glu [K14224]
  BAOM_5032: tRNA-Glu [K14224]
  BAOM_0186: tRNA-Glu [K14224]
  BAOM_4783: tRNA-Glu [K14224]
  BAOM_0370: tRNA-Glu [K14224]
  BAOM_0068: tRNA-Glu [K14224]
  BAOM_0548: tRNA-Glu [K14224]
  BAOM_4229: tRNA-Glu [K14224]
  BAOM_5101: tRNA-Glu [K14224]
  BAOM_0553: tRNA-Gly [K14225]
  BAOM_0563: tRNA-Gly [K14225]
  BAOM_0784: tRNA-Gly [K14225]
  BAOM_4233: tRNA-Gly [K14225]
  BAOM_4245: tRNA-Gly [K14225]
  BAOM_4778: tRNA-Gly [K14225]
  BAOM_5011: tRNA-Gly [K14225]
  BAOM_5027: tRNA-Gly [K14225]
  BAOM_0379: tRNA-Gly [K14225]
  BAOM_0095: tRNA-Gly [K14225]
  BAOM_0239: tRNA-Gly [K14225]
  BAOM_0813: tRNA-Gly [K14225]
  BAOM_0247: tRNA-Gly [K14225]
  BAOM_4234: tRNA-His [K14226]
  BAOM_5015: tRNA-His [K14226]
  BAOM_0782: tRNA-His [K14226]
  BAOM_1895: tRNA-Ile [K14227]
  BAOM_5010: tRNA-Ile [K14227]
  BAOM_0028: tRNA-Ile [K14227]
  BAOM_0248: tRNA-Ile [K14227]
  BAOM_0564: tRNA-Ile [K14227]
  BAOM_4232: tRNA-Ile [K14227]
  BAOM_4777: tRNA-Ile [K14227]
  BAOM_0010: tRNA-Ile [K14227]
  BAOM_0374: tRNA-Leu [K14228]
  BAOM_4246: tRNA-Leu [K14228]
  BAOM_5026: tRNA-Leu [K14228]
  BAOM_5028: tRNA-Leu [K14228]
  BAOM_0552: tRNA-Leu [K14228]
  BAOM_0094: tRNA-Leu [K14228]
  BAOM_0240: tRNA-Leu [K14228]
  BAOM_0554: tRNA-Leu [K14228]
  BAOM_4244: tRNA-Leu [K14228]
  BAOM_0096: tRNA-Leu [K14228]
  BAOM_0786: tRNA-Leu [K14228]
  BAOM_0375: tRNA-Leu [K14228]
  BAOM_5029: tRNA-Lys [K14229]
  BAOM_5102: tRNA-Lys [K14229]
  BAOM_0093: tRNA-Lys [K14229]
  BAOM_0238: tRNA-Lys [K14229]
  BAOM_0373: tRNA-Lys [K14229]
  BAOM_4247: tRNA-Lys [K14229]
  BAOM_4781: tRNA-Lys [K14229]
  BAOM_0551: tRNA-Lys [K14229]
  BAOM_4240: tRNA-Met [K14230]
  BAOM_0385: tRNA-Met [K14230]
  BAOM_0069: tRNA-Met [K14230]
  BAOM_4239: tRNA-Met [K14230]
  BAOM_0775: tRNA-Met [K14230]
  BAOM_4237: tRNA-Met [K14230]
  BAOM_5022: tRNA-Met [K14230]
  BAOM_5020: tRNA-Met [K14230]
  BAOM_4235: tRNA-Phe [K14231]
  BAOM_0777: tRNA-Phe [K14231]
  BAOM_5018: tRNA-Phe [K14231]
  BAOM_5099: tRNA-Phe [K14231]
  BAOM_0377: tRNA-Pro [K14232]
  BAOM_0556: tRNA-Pro [K14232]
  BAOM_4242: tRNA-Pro [K14232]
  BAOM_5024: tRNA-Pro [K14232]
  BAOM_0098: tRNA-Pro [K14232]
  BAOM_0242: tRNA-Pro [K14232]
  BAOM_0566: tRNA-Ser [K14233]
  BAOM_0244: tRNA-Ser [K14233]
  BAOM_0772: tRNA-Ser [K14233]
  BAOM_5021: tRNA-Ser [K14233]
  BAOM_4230: tRNA-Ser [K14233]
  BAOM_4238: tRNA-Ser [K14233]
  BAOM_0369: tRNA-Ser [K14233]
  BAOM_0018: tRNA-Ser [K14233]
  BAOM_0558: tRNA-Ser [K14233]
  BAOM_0778: tRNA-Thr [K14234]
  BAOM_0185: tRNA-Thr [K14234]
  BAOM_5030: tRNA-Thr [K14234]
  BAOM_0550: tRNA-Thr [K14234]
  BAOM_0092: tRNA-Thr [K14234]
  BAOM_0188: tRNA-Thr [K14234]
  BAOM_0237: tRNA-Thr [K14234]
  BAOM_4248: tRNA-Thr [K14234]
  BAOM_0780: tRNA-Trp [K14235]
  BAOM_5016: tRNA-Trp [K14235]
  BAOM_0246: tRNA-Tyr [K14236]
  BAOM_0779: tRNA-Tyr [K14236]
  BAOM_5017: tRNA-Tyr [K14236]
  BAOM_0189: tRNA-Tyr [K14236]
  BAOM_0091: tRNA-Val [K14237]
  BAOM_0187: tRNA-Val [K14237]
  BAOM_0236: tRNA-Val [K14237]
  BAOM_1195: tRNA-Val [K14237]
  BAOM_4249: tRNA-Val [K14237]
  BAOM_0549: tRNA-Val [K14237]
  BAOM_0774: tRNA-Val [K14237]
  BAOM_5031: tRNA-Val [K14237]
  BAOM_4782: tRNA-Val [K14237]

Name of this pathway: Aminoacyl-tRNA biosynthesis - Peribacillus asahii
KEGG pathway pasa00970
Class: Genetic Information Processing > Translation
